Maackiain biosynthesis

Organism: Daucus carota
Source: Plant Reactome R-DCA-1119395

Inferred computationally, by protein orthology, from the curated rice pathway; names of forms and residue numbers follow that pathway's proteins.

Part of: Secondary metabolism

Steps:

Step 1: 2'-hydroxypseudobaptigenin+NADPH->(-)-sophorol+NADP+
2'-hydroxypseudobaptigenin + NADPH => (-)-sophorol + NADP+
Location: cytosol
Enzyme or catalyst: Homologues of isoflavone reductase homolog IRL (LOC_OS01G01650.1), 2'-hydroxyisoflavone reductase activity (EC 1.3.1.45)
Where:
  Homologues of isoflavone reductase homolog IRL (LOC_OS01G01650.1) = any of LOC108201996, LOC108217946, LOC108205401, DCAR_013829, LOC108216107, LOC108216741

Genes (6): DCAR_013829, LOC108201996, LOC108205401, LOC108216107, LOC108216741, LOC108217946